# Hypoxylon argillaceum CBS 527.63 v1.0 (Hyparg1)

Carbohydrate-active enzymes of this genome, by CAZy family (JGI protein ids).
Taxonomy ID: 1799007
Lineage: cellular organisms; Eukaryota; Opisthokonta; Fungi; Dikarya; Ascomycota; saccharomyceta; Pezizomycotina; leotiomyceta; sordariomyceta; Sordariomycetes; Xylariomycetidae; Xylariales; Hypoxylaceae; Hypoxylon
PMID: 34797921
Glycoside Hydrolases (GH) in 266 proteins; GlycosylTransferases (GT) in 91 proteins; Polysaccharide Lyases (PL) in 19 proteins; Carbohydrate Esterases (CE) in 33 proteins; Auxiliary Activitys (AA) in 98 proteins; Carbohydrate-Binding Modules (CBM) in 62 proteins

GH1 (1): 443741
GH2 (9): 244014; 219866; 469904; 446740; 490502; 111592; 490314; 468110; 286743
GH3 (15): 502864; 516432; 113088; 509362; 470783; 499628; 499337; 509771; 491990; 129408; 478483; 516631; 327264; 112581; 491208
GH5 (17): 431639; 494124; 473551; 439707; 492911; 232982; 180109; 285596; 492697; 465125; 122218; 33399; 225744; 506682; 475353; 150996; 461517
GH6 (2): 184618; 467822
GH7 (4): 171381; 488411; 470278; 491578
GH7+CBM1 (1): 486541
GH10 (1): 409760
GH10+CBM1 (1): 399248
GH11 (2): 452235; 489653
GH11+CBM1 (1): 494653
GH12 (3): 112188; 169111; 488331
GH13 (1): 397261
GH13+CBM20 (1): 488349
GH13+GH133 (1): 440974
GH15+CBM20 (2): 489634; 489966
GH16 (15): 475509; 480292; 361628; 43827; 416134; 461079; 487874; 133817; 495682; 316862; 486678; 60174; 463939; 133550; 415846
GH16+CBM1 (1): 261462
GH17 (7): 402188; 446995; 493803; 136377; 453962; 197316; 421200
GH18 (11): 485183; 315112; 457437; 259502; 492565; 459782; 444129; 486484; 350813; 502978; 38356
GH18+CBM1 (2): 498149; 500745
GH20 (3): 459706; 452564; 480303
GH25 (1): 489371
GH27+CBM35 (1): 241924
GH28 (9): 5853; 507515; 136447; 178310; 385002; 63898; 493031; 507083; 485944
GH29 (1): 149469
GH30 (3): 459537; 505642; 489557
GH31 (5): 218430; 506352; 468114; 349124; 112649
GH32 (1): 478805
GH32+CBM38+GH32 (1): 67155
GH35 (3): 406536; 445963; 486460
GH36 (3): 491236; 487677; 345671
GH37 (3): 513076; 279408; 363677
GH38 (1): 134726
GH43 (8): 501681; 517243; 495137; 514877; 275751; 502678; 159134; 481585
GH43+CBM35 (2): 505144; 191421
GH43+CBM91 (2): 517250; 442471
GH43+CBMnc (4): 43814; 256907; 175176; 105609
GH43+GH43 (1): 478810
GH45 (2): 488748; 493624
GH47 (9): 57993; 446100; 450836; 486180; 440286; 489907; 518249; 493846; 503353
GH51 (2): 449705; 515848
GH53 (1): 478928
GH54+CBM42 (2): 305813; 339686
GH55 (5): 489073; 39047; 453884; 458073; 490793
GH62 (1): 457537
GH63 (1): 479616
GH64 (6): 492381; 204645; 483533; 510753; 495402; 508544
GH67 (1): 491600
GH71 (2): 510591; 366969
GH72 (3): 280977; 515834; 340411
GH72+CBM43 (2): 467352; 45011
GH74+CBM1 (1): 38886
GH76 (10): 458713; 449526; 444164; 192820; 507804; 136454; 78653; 516038; 490499; 415995
GH78 (3): 498870; 492203; 493030
GH79 (5): 442778; 502610; 82890; 449421; 503494
GH81 (1): 26081
GH89 (1): 444503
GH92 (7): 306015; 466513; 464361; 13269; 515078; 212057; 504541
GH93 (4): 499851; 491603; 514713; 488072
GH94 (1): 45013
GH95 (1): 512086
GH105 (3): 490778; 361235; 471971
GH114 (1): 444128
GH115 (2): 484953; 428744
GH125 (3): 12757; 274443; 262031
GH127 (2): 480408; 183264
GH128 (4): 326564; 476274; 501833; 492075
GH131 (1): 440113
GH131+CBM1 (1): 481339
GH132 (2): 481793; 491567
GH142 (2): 54114; 223627
GH146 (2): 227710; 501677
GH152 (1): 65947
GH154 (1): 449300
GH195 (1): 323907
GHnc (8): 506049; 460855; 477968; 453127; 93002; 497142; 255861; 395487
GT1 (9): 506601; 490574; 482419; 477829; 513564; 404746; 45431; 430250; 510939
GT2 (12): 476336; 511725; 379909; 439369; 444659; 497768; 490225; 476335; 509333; 78342; 503115; 303584
GT3 (1): 460299
GT4 (4): 467411; 451022; 499163; 478611
GT8 (3): 450845; 490564; 500014
GT15 (6): 345950; 319535; 98857; 313721; 490735; 337444
GT17 (1): 461306
GT20 (3): 249274; 497737; 476469
GT21 (1): 69576
GT22 (4): 384949; 486722; 410522; 437728
GT24 (1): 421414
GT31 (1): 170016
GT32 (1): 487527
GT33 (1): 148501
GT34 (2): 503798; 461466
GT35 (1): 486912
GT39 (3): 295343; 506468; 456051
GT41 (1): 35347
GT48 (1): 421216
GT50 (1): 449561
GT57 (2): 465402; 456795
GT58 (1): 498023
GT59 (1): 466501
GT61 (1): 12367
GT62 (4): 502340; 497145; 446934; 516923
GT66 (1): 461268
GT69 (1): 459447
GT71 (1): 130557
GT76 (1): 489028
GT90 (6): 443510; 467193; 479853; 45980; 484596; 469192
GT139 (1): 474668
GTnc (14): 458437; 514581; 491936; 464844; 41855; 486812; 507148; 501241; 312810; 514313; 48992; 489440; 492600; 287821
PL1 (7): 517740; 513600; 502146; 51836; 51311; 189442; 474823
PL3 (2): 515875; 493721
PL4 (5): 367078; 476144; 510593; 486521; 136764
PL7 (1): 432252
PL9 (1): 510883
PL20 (1): 459442
PL26 (1): 223969
PL42 (1): 488046
CE1 (5): 169836; 170904; 238645; 490909; 495221
CE3 (1): 311256
CE4 (2): 443933; 439368
CE5 (6): 259510; 201040; 455710; 504672; 496168; 501952
CE5+CBM1 (1): 482782
CE8 (2): 445461; 20092
CE9 (1): 112944
CE12 (4): 32705; 480093; 149638; 510029
CE15 (2): 487647; 349956
CE16 (3): 463519; 478302; 502702
CEnc (5): 359688; 219642; 447507; 377848; 509419
AA1 (12): 486817; 16692; 285435; 494876; 509037; 517917; 498493; 489276; 480164; 500997; 493353; 510480
AA2 (3): 59786; 492566; 390801
AA3 (33): 508003; 500280; 488612; 454257; 474501; 488743; 489173; 493207; 481986; 494624; 507334; 488099; 508830; 479910; 472920; 311948; 451499; 511180; 102271; 515102; 469418; 276320; 478114; 511154; 518476; 443663; 509729; 509915; 508079; 512247; 470015; 402812; 514589
AA4 (3): 60467; 514578; 496003
AA5 (2): 482264; 486891
AA6 (1): 505463
AA7 (2): 98996; 509542
AA8 (4): 213506; 493397; 478533; 397377
AA8+AA3 (1): 494060
AA8+AA3+CBM1 (1): 509331
AA9 (17): 484712; 349881; 450076; 506169; 244735; 456723; 273688; 479995; 349171; 505919; 438493; 454255; 473179; 453880; 45310; 514946; 503262
AA9+CBM1 (5): 218723; 514504; 99956; 123219; 69192
AA11 (5): 169947; 454602; 476531; 454601; 415121
AA12 (3): 52539; 455061; 459502
AA13+CBM20 (1): 494804
AA16 (2): 6996; 517941
CBM1 (2): 500980; 384856
CBM1+GH5 (2): 366167; 81871
CBM1+GH6 (1): 467262
CBM18+CBM18+GH18 (1): 503620
CBM18+CE4+CBM18+CBM18 (1): 9496
CBM18+GH16 (1): 210110
CBM18+GH18 (1): 487641
CBM21 (1): 509100
CBM32+AA5 (1): 497672
CBM48 (1): 320356
CBM48+GH13 (1): 451722
CBM50 (3): 500505; 489472; 497427
CBM50+CBM18+GH18 (1): 499765
CBM50+CBM50 (2): 492108; 468407
CBM50+CBM50+CBM18+GH18 (2): 482282; 98537
CBM50+CBM50+CBM50 (1): 513362
CBM50+CBM50+CBM50+CBM50 (1): 54381
CBM50+CBM50+CBM50+CBM50+CBM50 (1): 499767
CBM63 (1): 495862
CBMnc (1): 143018